Streptomycin biosynthesis - Chelatococcus daeguensis
KEGG pathway cdq00521
Organism: Chelatococcus daeguensis (Prokaryotes > Bacteria > Alphaproteobacteria > Chelatococcus)
The steps and any description are KEGG's general ones. This genome's genes are matched to them by orthology.
Class: Metabolism > Biosynthesis of other secondary metabolites

Streptomycin is an aminocyclitol-aminoglycoside antibiotic produced by Streptomyces griseus. Streptomycin consists of aminocyclitol (streptidine), 6-deoxyhexose (streptose), and N-methyl-L-glucosamine moieties, which are formed by independent biosynthetic pathways. All of the moieties are derived from D-glucose. The streptidine moiety is synthesized via myo-inositol, which is then oxidized at C-1 and transaminated to give scyllo-inosamine. After phosphorylation, the compound is transamidinated by arginine. The same procedure is repeated at the C-3 position. The streptose moiety is made from D-glucose via a dTDP-glucose pathway. The exact biosynthetic route for the N-methyl-L-glucosamine moiety is unknown, though the biosynthetic gene cluster have been proposed.

dTDP-L-Rha biosynthesis, Glc-1P => dTDP-L-Rha (module M00793, complete in this genome):
1) D-Glucose 1-phosphate => dTDP-glucose. dTTP + D-Glucose 1-phosphate <=> Diphosphate + dTDP-glucose (R02328, EC 2.7.7.24). Catalysed by glucose-1-phosphate thymidylyltransferase: BOQ54_15575.
2) dTDP-glucose => dTDP-4-oxo-6-deoxy-D-glucose. dTDP-glucose <=> dTDP-4-oxo-6-deoxy-D-glucose + H2O (R06513, EC 4.2.1.46). Catalysed by dTDP-glucose 4,6-dehydratase: BOQ54_15560.
3) dTDP-4-oxo-6-deoxy-D-glucose <=> dTDP-4-dehydro-beta-L-rhamnose (R06514, EC 5.1.3.13). Catalysed by dTDP-4-dehydrorhamnose 3,5-epimerase: BOQ54_15565.
4) dTDP-4-dehydro-beta-L-rhamnose => dTDP-L-rhamnose. dTDP-L-rhamnose + NADP+ <=> dTDP-4-dehydro-beta-L-rhamnose + NADPH + H+ (R02777, EC 1.1.1.133). Catalysed by dTDP-4-dehydrorhamnose reductase: BOQ54_15570.

Further reactions:
* D-Glucose 1-phosphate <=> D-Glucose 6-phosphate (R08639, EC 5.4.2.2). Catalysed by phosphomannomutase / phosphoglucomutase: BOQ54_16165.
* 1D-myo-Inositol 3-phosphate => myo-Inositol. 1D-myo-Inositol 3-phosphate + H2O <=> myo-Inositol + Orthophosphate (R01187, EC 3.1.3.25). Catalysed by myo-inositol-1(or 4)-monophosphatase: BOQ54_03710, BOQ54_13865, BOQ54_05555.
* myo-Inositol => 2,4,6/3,5-Pentahydroxycyclohexanone. myo-Inositol + NAD+ <=> 2,4,6/3,5-Pentahydroxycyclohexanone + NADH + H+ (R01183, EC 1.1.1.18). Catalysed by myo-inositol 2-dehydrogenase / D-chiro-inositol 1-dehydrogenase: BOQ54_06370, BOQ54_03500.
* D-Glucose => D-Glucose 6-phosphate. ATP + D-Glucose <=> ADP + D-Glucose 6-phosphate (R00299, EC 2.7.1.2). Catalysed by glucokinase: BOQ54_14370.

Modules complete in this genome:
* dTDP-L-Rha biosynthesis, Glc-1P => dTDP-L-Rha (M00793)
